16bestgem Undaria pinnatifida: 9-lipoxygenase and 9-allene oxide synthase pathway
Organism: Undaria pinnatifida
3 reactions and 6 genes.

- (9S)-HPODE => 9,10-epoxy-10,12Z-octadecadienoate + H2O in the cytosol. RXN-8499, encoded by (UNPIN3475CG0010) or (UNPIN0278CG0120) or (UNPIN1387CG0010 and UNPIN1387CG0040 and UNPIN1450CG0020 and UNPIN0278CG0200).
- 9,10-epoxy-10,12Z-octadecadienoate + H2O => (12Z)-9-hydroxy-10-oxo-octadec-12-enoate in the cytosol. RXN-8501, no gene assigned.
- 9(S)-HPOTE => 9,10-epoxy-10,12Z,15Z-octadecatrienoate + H2O in the cytosol. rxn07655, encoded by (UNPIN3475CG0010) or (UNPIN0278CG0120) or (UNPIN1387CG0010 and UNPIN1387CG0040 and UNPIN1450CG0020 and UNPIN0278CG0200).

Genes: UNPIN3475CG0010, UNPIN0278CG0120, UNPIN1387CG0010, UNPIN1387CG0040, UNPIN1450CG0020, UNPIN0278CG0200